A KEGG organism pathway
Organism: Acinetobacter junii (Prokaryotes > Bacteria > other Gammaproteobacteria > Acinetobacter)
The steps and any description are KEGG's general ones. This genome's genes are matched to them by orthology.
Only part of this genome's gene assignments is listed here.

Reactions:
* 1-Hydroxymethylnaphthalene => 1-Naphthaldehyde. 1-Hydroxymethylnaphthalene + NAD+ <=> 1-Naphthaldehyde + NADH + H+ (R06917, EC 1.1.1.1). Catalysed by S-(hydroxymethyl)glutathione dehydrogenase / alcohol dehydrogenase: BVL33_08680; alcohol dehydrogenase: BVL33_10015.
* (2-Naphthyl)methanol => 2-Naphthaldehyde. (2-Naphthyl)methanol + NAD+ <=> 2-Naphthaldehyde + NADH + H+ (R06927, EC 1.1.1.1). Catalysed by S-(hydroxymethyl)glutathione dehydrogenase / alcohol dehydrogenase: BVL33_08680; alcohol dehydrogenase: BVL33_10015.

The pathway described above: Naphthalene degradation - Acinetobacter junii
KEGG pathway ajn00626
Class: Metabolism > Xenobiotics biodegradation and metabolism
